# Atrazine degradation - Streptomyces vinaceusdrappus
KEGG pathway svq00791
Organism: Streptomyces vinaceusdrappus (Prokaryotes > Bacteria > Actinomycetota > Streptomyces)
Derived from the reference map by orthology, which does not show that the pathway is active here.
Only part of this genome's gene assignments is listed here.
Class: Metabolism > Xenobiotics biodegradation and metabolism

[Reactions]
- Urea => CO2. Urea + H2O <=> CO2 + 2 Ammonia (R00131, EC 3.5.1.5). Catalysed by urease subunit beta: N6Q81_05650; urease subunit gamma/beta: ureA (N6Q81_24655).
- Urea => HCO3-. Urea + 2 H2O <=> HCO3- + 2 Ammonia (R13420, EC 3.5.1.5). Catalysed by urease subunit beta: N6Q81_05650; urease subunit gamma/beta: ureA.
